One subsystem of EMBL GEMs Mycobacterium flavescens M6, a genome-scale metabolic model of Mycobacterium flavescens M6: 4 reactions and 6 genes.
The model file names no subsystems; reactions are grouped by the subsystem or pathway that their identifiers have in BiGG, VMH, KEGG or MetaCyc, so a group may be only a fragment of its pathway.

1. Hydroxyacylglutathione hydrolase, EC 3.1.2.6
   H2O + (R)-S-Lactoylglutathione → Reduced glutathione + H+ + D-Lactate  (cytosol)
   Genes: WP_069412849.1 or WP_069413196.1 or WP_069414272.1

2. Lacaldehyde reductase (R-propane-1,2-diol forming), EC 1.1.1.77
   H+ + D-Lactaldehyde + NADH ⇌ (R)-Propane-1,2-diol + NAD+  (cytosol)

3. Methylglyoxal synthase, EC 4.2.3.3
   Dihydroxyacetone phosphate → Methylglyoxal + Phosphate  (cytosol)
   Genes: WP_069412581.1 (can also be spontaneous)

4. Aldose reductase (methylglyoxal), EC 1.1.1.-
   H+ + Methylglyoxal + NADPH → Acetol + NADP+  (cytosol)
   Genes: WP_069411699.1 or WP_069414907.1

Genes: WP_069411699.1, WP_069414907.1, WP_069412849.1, WP_069413196.1, WP_069414272.1, WP_069412581.1

Subsystem: Methylglyoxal Metabolism